MapMan bin: Photosynthesis > photophosphorylation > photosystem II > LHC-II complex
Species: Setaria viridis
Database: MapMan bin assignment (PLAZA 5.0)
Identifier: 1.1.1.1
Parent bin: Photosynthesis > photophosphorylation > photosystem II
Child terms with annotated genes: Photosynthesis > photophosphorylation > photosystem II > LHC-II complex > component LHCb1/2/3 (5); Photosynthesis > photophosphorylation > photosystem II > LHC-II complex > component LHCb4 (1); Photosynthesis > photophosphorylation > photosystem II > LHC-II complex > component LHCb5 (1); Photosynthesis > photophosphorylation > photosystem II > LHC-II complex > component LHCb6 (1); Photosynthesis > photophosphorylation > photosystem II > LHC-II complex > component LHCq (1)

Photosynthesis > photophosphorylation > photosystem II > LHC-II complex > component LHCb1/2/3 (5):
LOC117844591, LOC117839968, LOC117846277, LOC117858968, LOC117850244

Photosynthesis > photophosphorylation > photosystem II > LHC-II complex > component LHCb4 (1):
LOC117845796

Photosynthesis > photophosphorylation > photosystem II > LHC-II complex > component LHCb5 (1):
- LOC117833133 (chlorophyll a-b binding protein CP26, chloroplastic)

Photosynthesis > photophosphorylation > photosystem II > LHC-II complex > component LHCb6 (1):
LOC117865469

Photosynthesis > photophosphorylation > photosystem II > LHC-II complex > component LHCq (1):
- LOC117843554 (chlorophyll a-b binding protein 7, chloroplastic)
